Pathway: Viral life cycle - HIV-1 - Sphingomonas melonis
KEGG pathway smy03250
Organism: Sphingomonas melonis (Prokaryotes > Bacteria > Alphaproteobacteria > Sphingomonas)
Projected from a reference pathway through KEGG orthologs, so not all of it need apply to this organism.
Class: Genetic Information Processing > Information processing in viruses

Genes:
- BJP26_17035: peptidylprolyl isomerase [K03767; EC 5.2.1.8]
- BJP26_10720: peptidylprolyl isomerase [K03767; EC 5.2.1.8]
